Purine nucleoside salvage in Pseudothermotoga hypogea DSM 11164 = NBRC 106472

Class: Purine metabolism. Proteins placed by automatic annotation (unreviewed entries).

Other members. Genes: AJ81_10250 (A0A0X1KTH8)
